Organism: Lederbergia lenta. Proteins placed by automatic annotation (unreviewed entries).

Member: N-acetylmuramic acid 6-phosphate etherase (EC 4.2.1.126). Genes: murQ_2 (NCTC4824_04011, A0A2X4WGW6), murQ_1 (NCTC4824_00216, A0A2X4YSQ1)
  N-acetyl-D-muramate 6-phosphate + H2O = N-acetyl-D-glucosamine 6-phosphate + (R)-lactate [RHEA:26410]

Pathway: N-acetylmuramate degradation (amino-sugar metabolism) in Lederbergia lenta.
